Pathway: Pyruvate metabolism - Anatilimnocola aquadivae NA78
KEGG pathway aaqd00620
Organism: Anatilimnocola aquadivae NA78
The steps and any description are KEGG's general ones. This genome's genes are matched to them by orthology.
Only part of this genome's gene assignments is listed here.
Class: Metabolism > Carbohydrate metabolism

Reactions
  Enzyme N6-(dihydrolipoyl)lysine <=> Enzyme N6-(lipoyl)lysine. Enzyme N6-(dihydrolipoyl)lysine + NAD+ <=> Enzyme N6-(lipoyl)lysine + NADH + H+ (R07618, EC 1.8.1.4). Catalysed by dihydrolipoyl dehydrogenase: lpdA (NA78x_006006).
  Acetyl-CoA <=> Acetyl phosphate. Acetyl-CoA + Orthophosphate <=> CoA + Acetyl phosphate (R00230, EC 2.3.1.8). Catalysed by putative phosphotransacetylase: pduL (NA78x_004813).
